Gluconeogenesis in Cryptosporidium ubiquitum

Class: Carbohydrate biosynthesis. Proteins placed by automatic annotation (unreviewed entries).

Member: triose-phosphate isomerase (EC 5.3.1.1). Genes: cubi_00299 (A0A1J4MKF4)
  D-glyceraldehyde 3-phosphate = dihydroxyacetone phosphate [RHEA:18585]
